UDP-alpha-D-glucuronate biosynthesis in Actinoplanes teichomyceticus

Class: Nucleotide-sugar biosynthesis. Proteins placed by automatic annotation (unreviewed entries).

Sub-pathway: UDP-alpha-D-glucuronate from UDP-alpha-D-glucose
Step 1 of 1: UDP-glucose 6-dehydrogenase (EC 1.1.1.22). Genes: FHX34_105249 (A0A561VL94), FHX34_1021236 (A0A561WLD6)
  UDP-alpha-D-glucose + 2 NAD(+) + H2O = UDP-alpha-D-glucuronate + 2 NADH + 3 H(+) [RHEA:23596]
